EMBL GEMs Streptomyces olivaceus NRRL B 3009: Cell Envelope Biosynthesis
Organism: Streptomyces olivaceus NRRL B 3009
115 reactions and 54 genes.
The model file names no subsystems; reactions are grouped by the subsystem or pathway that their identifiers have in BiGG, VMH, KEGG or MetaCyc, so a group may be only a fragment of its pathway.

1. 3-oxoacyl-[acyl-carrier-protein] reductase (n-C4:0) (3OAR40), EC 1.1.1.100
   Acetoacetyl-ACP + H+ + NADPH <=> (3R)-3-Hydroxyacyl-[acyl-carrier protein] + NADP+  (cytosol)
   Genes: WP_031032451.1 or WP_031032824.1 or WP_031035013.1 or WP_031036961.1 or fabG [WP_031042205_1] or WP_031045073.1

2. 3-hydroxyacyl-[acyl-carrier-protein] dehydratase (n-C4:0) (3HAD40), EC 4.2.1.58
   (3R)-3-Hydroxyacyl-[acyl-carrier protein] => But-2-enoyl-[acyl-carrier protein] + H2O  (cytosol)

3. Enoyl-[acyl-carrier-protein] reductase (NADH) (n-C4:0) (EAR40x), EC 2.3.1.-
   But-2-enoyl-[acyl-carrier protein] + H+ + NADH => Butyryl-ACP (n-C4:0ACP) + NAD+  (cytosol)
   Genes: WP_031041924.1

4. 3-oxoacyl-[acyl-carrier-protein] synthase (n-C6:0) (3OAS60), EC 2.3.1.86
   Butyryl-ACP (n-C4:0ACP) + H+ + Malonyl-[acyl-carrier protein] => 3-Oxohexanoyl-[acyl-carrier protein] + Acyl carrier protein + CO2  (cytosol)
   Genes: FYC74_RS26285 [WP_031033717_1] or WP_031035846.1

5. 3-oxoacyl-[acyl-carrier-protein] reductase (n-C6:0) (3OAR60), EC 2.3.1.86
   3-Oxohexanoyl-[acyl-carrier protein] + H+ + NADPH <=> (R)-3-Hydroxyhexanoyl-[acyl-carrier protein] + NADP+  (cytosol)
   Genes: WP_031032451.1 or WP_031032824.1 or WP_031035013.1 or WP_031036961.1 or fabG [WP_031042205_1] or WP_031045073.1

6. 3-hydroxyacyl-[acyl-carrier-protein] dehydratase (n-C6:0) (3HAD60), EC 4.2.1.59
   (R)-3-Hydroxyhexanoyl-[acyl-carrier protein] => H2O + Trans-Hex-2-enoyl-[acyl-carrier protein]  (cytosol)

7. Enoyl-[acyl-carrier-protein] reductase (NADH) (n-C6:0) (EAR60x), EC 2.3.1.-
   H+ + NADH + Trans-Hex-2-enoyl-[acyl-carrier protein] => Hexanoyl-ACP (n-C6:0ACP) + NAD+  (cytosol)
   Genes: WP_031041924.1

8. 3-oxoacyl-[acyl-carrier-protein] synthase (n-C8:0) (3OAS80), EC 2.3.1.86
   H+ + Hexanoyl-ACP (n-C6:0ACP) + Malonyl-[acyl-carrier protein] => 3-Oxooctanoyl-[acyl-carrier protein] + Acyl carrier protein + CO2  (cytosol)
   Genes: FYC74_RS26285 [WP_031033717_1] or WP_031035846.1

9. 3-oxoacyl-[acyl-carrier-protein] reductase (n-C8:0) (3OAR80), EC 2.3.1.86
   3-Oxooctanoyl-[acyl-carrier protein] + H+ + NADPH <=> (R)-3-Hydroxyoctanoyl-[acyl-carrier protein] + NADP+  (cytosol)
   Genes: WP_031032451.1 or WP_031032824.1 or WP_031035013.1 or WP_031036961.1 or fabG [WP_031042205_1] or WP_031045073.1

10. Acyl-[acyl-carrier-protein] synthetase (n-C14:0) (AACPS1), EC 6.2.1.20
   Acyl carrier protein + ATP + Tetradecanoate (n-C14:0) => AMP + Myristoyl-ACP (n-C14:0ACP) + Diphosphate  (cytosol)
   Genes: WP_031037459.1

11. 3-oxoacyl-[acyl-carrier-protein] synthase (n-C16:0) (3OAS160), EC 2.3.1.86
   H+ + Malonyl-[acyl-carrier protein] + Myristoyl-ACP (n-C14:0ACP) => 3-Oxohexadecanoyl-[acyl-carrier protein] + Acyl carrier protein + CO2  (cytosol)
   Genes: FYC74_RS26285 [WP_031033717_1] or WP_031035846.1

12. 3-oxoacyl-[acyl-carrier-protein] reductase (n-C16:0) (3OAR160), EC 2.3.1.86
   3-Oxohexadecanoyl-[acyl-carrier protein] + H+ + NADPH <=> R-3-hydroxypalmitoyl-[acyl-carrier protein] + NADP+  (cytosol)
   Genes: WP_031032451.1 or WP_031032824.1 or WP_031035013.1 or WP_031036961.1 or fabG [WP_031042205_1] or WP_031045073.1

13. 3-hydroxyacyl-[acyl-carrier-protein] dehydratase (n-C16:0) (3HAD160), EC 4.2.1.59
   R-3-hydroxypalmitoyl-[acyl-carrier protein] => H2O + Trans-Hexadec-2-enoyl-[acyl-carrier protein]  (cytosol)

14. Enoyl-[acyl-carrier-protein] reductase (NADH) (n-C16:0) (EAR160x), EC 1.3.1.9
   H+ + NADH + Trans-Hexadec-2-enoyl-[acyl-carrier protein] => NAD+ + Palmitoyl-ACP (n-C16:0ACP)  (cytosol)
   Genes: WP_031041924.1

15. 3-oxoacyl-[acyl-carrier-protein] synthase (n-C18:0) (3OAS180), EC 2.3.1.41
   H+ + Malonyl-[acyl-carrier protein] + Palmitoyl-ACP (n-C16:0ACP) => 3-Oxooctadecanoyl-[acyl-carrier protein] + Acyl carrier protein + CO2  (cytosol)
   Genes: FYC74_RS26285 [WP_031033717_1] or WP_031035846.1

16. 3-oxoacyl-[acyl-carrier-protein] reductase (n-C18:0) (3OAR180), EC 1.1.1.100
   3-Oxooctadecanoyl-[acyl-carrier protein] + H+ + NADPH <=> (R)-3-Hydroxyoctadecanoyl-[acyl-carrier protein] + NADP+  (cytosol)
   Genes: WP_031032451.1 or WP_031032824.1 or WP_031035013.1 or WP_031036961.1 or fabG [WP_031042205_1] or WP_031045073.1

17. 3-hydroxyacyl-[acyl-carrier-protein] dehydratase (n-C18:0) (3HAD180), EC 4.2.1.61
   (R)-3-Hydroxyoctadecanoyl-[acyl-carrier protein] => H2O + Trans-octadec-2-enoyl-[acyl-carrier protein]  (cytosol)

18. Enoyl-[acyl-carrier-protein] reductase (NADH) (n-C18:0) (EAR180x), EC 1.3.1.9
   H+ + NADH + Trans-octadec-2-enoyl-[acyl-carrier protein] => NAD+ + Octadecanoyl-ACP (n-C18:0ACP)  (cytosol)
   Genes: WP_031041924.1

19. Acyl-[acyl-carrier-protein] synthetase  (n-C14:1) (AACPS2), EC 6.2.1.20
   Acyl carrier protein + ATP + Tetradecenoate (n-C14:1) => AMP + Diphosphate + Cis-tetradec-7-enoyl-[acyl-carrier protein] (n-C14:1)  (cytosol)
   Genes: WP_031037459.1

20. 3-oxoacyl-[acyl-carrier-protein] synthase (n-C16:1) (3OAS161), EC 2.3.1.41
   H+ + Malonyl-[acyl-carrier protein] + Cis-tetradec-7-enoyl-[acyl-carrier protein] (n-C14:1) => 3-oxo-cis-palm-9-eoyl-[acyl-carrier protein] + Acyl carrier protein + CO2  (cytosol)
   Genes: FYC74_RS26285 [WP_031033717_1] or WP_031035846.1

21. 3-oxoacyl-[acyl-carrier-protein] reductase (n-C16:1) (3OAR161), EC 1.1.1.100
   3-oxo-cis-palm-9-eoyl-[acyl-carrier protein] + H+ + NADPH => (R)-3-hydroxy-cis-palm-9-eoyl-[acyl-carrier protein] + NADP+  (cytosol)
   Genes: WP_031032451.1 or WP_031032824.1 or WP_031035013.1 or WP_031036961.1 or fabG [WP_031042205_1] or WP_031045073.1

22. 3-hydroxyacyl-[acyl-carrier-protein] dehydratase (n-C16:1) (3HAD161), EC 4.2.1.61
   (R)-3-hydroxy-cis-palm-9-eoyl-[acyl-carrier protein] => H2O + Trans-3-cis-9-palmitoleoyl-[acyl-carrier protein]  (cytosol)

23. Enoyl-[acyl-carrier-protein] reductase (NADH) (n-C16:1) (EAR161x), EC 1.3.1.9
   H+ + NADH + Trans-3-cis-9-palmitoleoyl-[acyl-carrier protein] => Cis-hexadec-9-enoyl-[acyl-carrier protein] (n-C16:1) + NAD+  (cytosol)
   Genes: WP_031041924.1

24. 3-oxoacyl-[acyl-carrier-protein] synthase (n-C18:1) (3OAS181), EC 2.3.1.179
   H+ + Cis-hexadec-9-enoyl-[acyl-carrier protein] (n-C16:1) + Malonyl-[acyl-carrier protein] => 3-oxo-cis-vacc-11-enoyl-[acyl-carrier protein] + Acyl carrier protein + CO2  (cytosol)
   Genes: FYC74_RS26285 [WP_031033717_1] or WP_031035846.1

25. 3-oxoacyl-[acyl-carrier-protein] reductase (n-C18:1) (3OAR181), EC 1.1.1.100
   3-oxo-cis-vacc-11-enoyl-[acyl-carrier protein] + H+ + NADPH => (R)-3-hydroxy-cis-vacc-11-enoyl-[acyl-carrier protein] + NADP+  (cytosol)
   Genes: WP_031032451.1 or WP_031032824.1 or WP_031035013.1 or WP_031036961.1 or fabG [WP_031042205_1] or WP_031045073.1

26. 3-hydroxyacyl-[acyl-carrier-protein] dehydratase (n-C18:1) (3HAD181), EC 4.2.1.61
   (R)-3-hydroxy-cis-vacc-11-enoyl-[acyl-carrier protein] => H2O + Trans-3-cis-11-vacceoyl-[acyl-carrier protein]  (cytosol)

27. Enoyl-[acyl-carrier-protein] reductase (NADH) (n-C18:1) (EAR181x), EC 1.3.1.9
   H+ + NADH + Trans-3-cis-11-vacceoyl-[acyl-carrier protein] => NAD+ + Cis-octadec-11-enoyl-[acyl-carrier protein] (n-C18:1)  (cytosol)
   Genes: WP_031041924.1

28. Acyl-[acyl-carrier-protein] synthetase  (n-C16:0) (AACPS3), EC 6.2.1.20
   Acyl carrier protein + ATP + Hexadecanoate (n-C16:0) => AMP + Palmitoyl-ACP (n-C16:0ACP) + Diphosphate  (cytosol)
   Genes: WP_031037459.1

29. Acyl-[acyl-carrier-protein] synthetase  (n-C16:1) (AACPS4)
   Acyl carrier protein + ATP + Hexadecenoate (n-C16:1) => AMP + Cis-hexadec-9-enoyl-[acyl-carrier protein] (n-C16:1) + Diphosphate  (cytosol)
   Genes: WP_031037459.1

30. Acyl-[acyl-carrier-protein] synthetase  (n-C18:1) (AACPS5)
   Acyl carrier protein + ATP + Octadecenoate (n-C18:1) => AMP + Cis-octadec-11-enoyl-[acyl-carrier protein] (n-C18:1) + Diphosphate  (cytosol)
   Genes: WP_031037459.1

31. Acyl-[acyl-carrier-protein] synthetase  (n-C18:0) (AACPS6), EC 6.2.1.20
   Acyl carrier protein + ATP + Octadecanoate (n-C18:0) => AMP + Octadecanoyl-ACP (n-C18:0ACP) + Diphosphate  (cytosol)
   Genes: WP_031037459.1

32. Acyl-[acyl-carrier-protein] synthetase  (n-C12:0) (AACPS7), EC 6.2.1.
   Acyl carrier protein + ATP + Dodecanoate (n-C12:0) => AMP + Dodecanoyl-ACP (n-C12:0ACP) + Diphosphate  (cytosol)
   Genes: WP_031037459.1

33. 3-oxoacyl-[acyl-carrier-protein] synthase (n-C14:0) (3OAS140), EC 2.3.1.86
   Dodecanoyl-ACP (n-C12:0ACP) + H+ + Malonyl-[acyl-carrier protein] => 3-Oxotetradecanoyl-[acyl-carrier protein] + Acyl carrier protein + CO2  (cytosol)
   Genes: FYC74_RS26285 [WP_031033717_1] or WP_031035846.1

34. 3-oxoacyl-[acyl-carrier-protein] reductase (n-C14:0) (3OAR140), EC 2.3.1.86
   3-Oxotetradecanoyl-[acyl-carrier protein] + H+ + NADPH <=> (R)-3-Hydroxytetradecanoyl-[acyl-carrier protein] + NADP+  (cytosol)
   Genes: WP_031032451.1 or WP_031032824.1 or WP_031035013.1 or WP_031036961.1 or fabG [WP_031042205_1] or WP_031045073.1

35. Acyl-[acyl-carrier-protein] synthetase  (n-C10:0) (AACPS8), EC 6.2.1.20
   Acyl carrier protein + ATP + Decanoate (n-C10:0) => AMP + Decanoyl-ACP (n-C10:0ACP) + Diphosphate  (cytosol)
   Genes: WP_031037459.1

36. 3-oxoacyl-[acyl-carrier-protein] synthase (n-C12:0) (3OAS120), EC 2.3.1.86
   Decanoyl-ACP (n-C10:0ACP) + H+ + Malonyl-[acyl-carrier protein] => 3-Oxododecanoyl-[acyl-carrier protein] + Acyl carrier protein + CO2  (cytosol)
   Genes: FYC74_RS26285 [WP_031033717_1] or WP_031035846.1

37. 3-oxoacyl-[acyl-carrier-protein] reductase (n-C12:0) (3OAR120), EC 2.3.1.86
   3-Oxododecanoyl-[acyl-carrier protein] + H+ + NADPH <=> (R)-3-Hydroxydodecanoyl-[acyl-carrier protein] + NADP+  (cytosol)
   Genes: WP_031032451.1 or WP_031032824.1 or WP_031035013.1 or WP_031036961.1 or fabG [WP_031042205_1] or WP_031045073.1

38. Acyl-[acyl-carrier-protein] synthetase  (n-C8:0) (AACPS9), EC 6.2.1.
   Acyl carrier protein + ATP + Octanoate (n-C8:0) => AMP + Octanoyl-ACP (n-C8:0ACP) + Diphosphate  (cytosol)
   Genes: WP_031037459.1

39. 3-oxoacyl-[acyl-carrier-protein] synthase (n-C10:0) (3OAS100), EC 2.3.1.86
   H+ + Malonyl-[acyl-carrier protein] + Octanoyl-ACP (n-C8:0ACP) => 3-Oxodecanoyl-[acyl-carrier protein] + Acyl carrier protein + CO2  (cytosol)
   Genes: FYC74_RS26285 [WP_031033717_1] or WP_031035846.1

40. 3-oxoacyl-[acyl-carrier-protein] reductase (n-C10:0) (3OAR100), EC 2.3.1.86
   3-Oxodecanoyl-[acyl-carrier protein] + H+ + NADPH <=> (R)-3-Hydroxydecanoyl-[acyl-carrier protein] + NADP+  (cytosol)
   Genes: WP_031032451.1 or WP_031032824.1 or WP_031035013.1 or WP_031036961.1 or fabG [WP_031042205_1] or WP_031045073.1

41. 3-hydroxyacyl-[acyl-carrier-protein] dehydratase (n-C10:0) (3HAD100), EC 4.2.1.59
   (R)-3-Hydroxydecanoyl-[acyl-carrier protein] => H2O + Trans-Dec-2-enoyl-[acyl-carrier protein]  (cytosol)

42. Enoyl-[acyl-carrier-protein] reductase (NADH) (n-C10:0) (EAR100x), EC 2.3.1.-
   H+ + NADH + Trans-Dec-2-enoyl-[acyl-carrier protein] => Decanoyl-ACP (n-C10:0ACP) + NAD+  (cytosol)
   Genes: WP_031041924.1

43. Trans-2-decenoyl-ACP isomerase (T2DECAI)
   Trans-Dec-2-enoyl-[acyl-carrier protein] <=> Cis-dec-3-enoyl-[acyl-carrier protein] (n-C10:1)  (cytosol)

44. 3-oxoacyl-[acyl-carrier-protein] synthase (n-C12:1) (3OAS121), EC 2.3.1.41
   Cis-dec-3-enoyl-[acyl-carrier protein] (n-C10:1) + H+ + Malonyl-[acyl-carrier protein] => 3-oxo-cis-dodec-5-enoyl-[acyl-carrier protein] + Acyl carrier protein + CO2  (cytosol)
   Genes: FYC74_RS26285 [WP_031033717_1] or WP_031035846.1

45. 3-oxoacyl-[acyl-carrier-protein] reductase (n-C12:1) (3OAR121), EC 1.1.1.100
   3-oxo-cis-dodec-5-enoyl-[acyl-carrier protein] + H+ + NADPH => (R)-3-hydroxy-cis-dodec-5-enoyl-[acyl-carrier protein] + NADP+  (cytosol)
   Genes: WP_031032451.1 or WP_031032824.1 or WP_031035013.1 or WP_031036961.1 or fabG [WP_031042205_1] or WP_031045073.1

46. 3-hydroxyacyl-[acyl-carrier-protein] dehydratase (n-C12:1) (3HAD121), EC 4.2.1.61
   (R)-3-hydroxy-cis-dodec-5-enoyl-[acyl-carrier protein] => H2O + Trans-3-cis-5-dodecenoyl-[acyl-carrier protein]  (cytosol)

47. Enoyl-[acyl-carrier-protein] reductase (NADH) (n-C12:1) (EAR121x), EC 1.3.1.9
   H+ + NADH + Trans-3-cis-5-dodecenoyl-[acyl-carrier protein] => Cis-dodec-5-enoyl-[acyl-carrier protein] (n-C12:1) + NAD+  (cytosol)
   Genes: WP_031041924.1

48. 3-oxoacyl-[acyl-carrier-protein] synthase (n-C14:1) (3OAS141), EC 2.3.1.41
   Cis-dodec-5-enoyl-[acyl-carrier protein] (n-C12:1) + H+ + Malonyl-[acyl-carrier protein] => 3-oxo-cis-myristol-7-eoyl-[acyl-carrier protein] + Acyl carrier protein + CO2  (cytosol)
   Genes: FYC74_RS26285 [WP_031033717_1] or WP_031035846.1

49. 3-oxoacyl-[acyl-carrier-protein] reductase (n-C14:1) (3OAR141), EC 1.1.1.100
   3-oxo-cis-myristol-7-eoyl-[acyl-carrier protein] + H+ + NADPH => (R)-3-hydroxy-cis-myristol-7-eoyl-[acyl-carrier protein] + NADP+  (cytosol)
   Genes: WP_031032451.1 or WP_031032824.1 or WP_031035013.1 or WP_031036961.1 or fabG [WP_031042205_1] or WP_031045073.1

50. 3-hydroxyacyl-[acyl-carrier-protein] dehydratase (n-C14:1) (3HAD141), EC 4.2.1.61
   (R)-3-hydroxy-cis-myristol-7-eoyl-[acyl-carrier protein] => H2O + Trans-3-cis-7-myristoleoyl-[acyl-carrier protein]  (cytosol)

51. Enoyl-[acyl-carrier-protein] reductase (NADH) (n-C14:1) (EAR141x), EC 1.3.1.9
   H+ + NADH + Trans-3-cis-7-myristoleoyl-[acyl-carrier protein] => NAD+ + Cis-tetradec-7-enoyl-[acyl-carrier protein] (n-C14:1)  (cytosol)
   Genes: WP_031041924.1

52. D-alanine-D-alanine ligase (reversible) (ALAALAr), EC 6.3.2.4
   2 D-Alanine + ATP <=> ADP + D-Alanyl-D-alanine + H+ + Phosphate  (cytosol)
   Genes: WP_031030958.1 or WP_031034168.1

53. UDP-N-acetylmuramoyl-L-alanyl-D-glutamyl-meso-2,6-diaminopimeloyl-D-alanyl-D-alanine synthetase (UGMDDS), EC 6.3.2.10
   D-Alanyl-D-alanine + ATP + UDP-N-acetylmuramoyl-L-alanyl-D-gamma-glutamyl-meso-2,6-diaminopimelate => ADP + H+ + Phosphate + UDP-N-acetylmuramoyl-L-alanyl-D-glutamyl-meso-2,6-diaminopimeloyl-D-alanyl-D-alanine  (cytosol)
   Genes: WP_031030948.1

54. Phospho-N-acetylmuramoyl-pentapeptide-transferase (meso-2,6-diaminopimelate) (PAPPT3), EC 2.7.8.13
   Undecaprenyl phosphate + UDP-N-acetylmuramoyl-L-alanyl-D-glutamyl-meso-2,6-diaminopimeloyl-D-alanyl-D-alanine => Undecaprenyl-diphospho-N-acetylmuramoyl-L-alanyl-D-glutamyl-meso-2,6-diaminopimeloyl-D-alanyl-D-alanine + UMP  (cytosol)
   Genes: WP_031030951.1

55. UDP-N-acetylglucosamine-N-acetylmuramyl-(pentapeptide)pyrophosphoryl-undecaprenol N-acetylglucosamine transferase (UAGPT3), EC 2.4.1.227
   UDP-N-acetyl-D-glucosamine + Undecaprenyl-diphospho-N-acetylmuramoyl-L-alanyl-D-glutamyl-meso-2,6-diaminopimeloyl-D-alanyl-D-alanine => H+ + Undecaprenyl-diphospho-N-acetylmuramoyl-(N-acetylglucosamine)-L-ala-D-glu-meso-2,6-diaminopimeloyl-D-ala-D-ala + UDP  (cytosol)
   Genes: murG [WP_031030957_1]

56. PBP substrate translocator (UAAGMDt)
   Undecaprenyl-diphospho-N-acetylmuramoyl-(N-acetylglucosamine)-L-ala-D-glu-meso-2,6-diaminopimeloyl-D-ala-D-ala [cytosol] <=> Undecaprenyl-diphospho-N-acetylmuramoyl-(N-acetylglucosamine)-L-ala-D-glu-meso-2,6-diaminopimeloyl-D-ala-D-ala [extracellular space]
   Genes: WP_031042322.1

57. Murein polymerizing transglycosylase 2 (three linked units) (MPTG2ex)
   Two linked disacharide pentapeptide murein units (uncrosslinked, middle of chain) + Undecaprenyl-diphospho-N-acetylmuramoyl-(N-acetylglucosamine)-L-ala-D-glu-meso-2,6-diaminopimeloyl-D-ala-D-ala => H+ + Three linked disacharide pentapeptide murein units (uncrosslinked, middle of chain) + Undecaprenyl diphosphate  (extracellular space)
   Genes: WP_031040574.1

58. Murein crosslinking transpeptidase 1A:(A2pm->D-ala) (periplasm) (MCTP2Aex)
   Three linked disacharide pentapeptide murein units (uncrosslinked, middle of chain) => 2 D-Alanine + Three disacharide linked murein units (pentapeptide crosslinked tetrapeptide (A2pm->D-ala) tetrapeptide corsslinked tetrapeptide (A2pm->D-ala)) (middle of chain)  (extracellular space)
   Genes: WP_031040574.1

59. Murein D,D-carboxypeptidase (murein5px4px4p) (periplasm) (MDDCP2ex), EC 3.4.16.4
   H2O + Three disacharide linked murein units (pentapeptide crosslinked tetrapeptide (A2pm->D-ala) tetrapeptide corsslinked tetrapeptide (A2pm->D-ala)) (middle of chain) => D-Alanine + Three disacharide linked murein units (tetrapeptide crosslinked tetrapeptide (A2pm->D-ala) & tetrapeptide corsslinked tetrapeptide (A2pm->D-ala)) (middle of chain)  (extracellular space)
   Genes: WP_031036360.1

60. Murein polymerizing transglycosylase (MPTGex)
   2 Undecaprenyl-diphospho-N-acetylmuramoyl-(N-acetylglucosamine)-L-ala-D-glu-meso-2,6-diaminopimeloyl-D-ala-D-ala => 2 H+ + Two linked disacharide pentapeptide murein units (uncrosslinked, middle of chain) + 2 Undecaprenyl diphosphate  (extracellular space)
   Genes: WP_031040574.1

61. Murein crosslinking transpeptidase 1A:(A2pm->D-ala) (periplasm) (MCTP1Aex)
   Two linked disacharide pentapeptide murein units (uncrosslinked, middle of chain) => D-Alanine + Two disacharide linked murein units, pentapeptide crosslinked tetrapeptide (A2pm->D-ala) (middle of chain)  (extracellular space)
   Genes: WP_031040574.1

62. Murein D,D-carboxypeptidase (murein5px4p) (periplasm) (MDDCP1ex), EC 3.4.16.4
   H2O + Two disacharide linked murein units, pentapeptide crosslinked tetrapeptide (A2pm->D-ala) (middle of chain) => D-Alanine + Two disacharide linked murein units, tetrapeptide corsslinked tetrapeptide (A2pm->D-ala) (middle of chain)  (extracellular space)
   Genes: WP_031036360.1

63. Murein crosslinking transpeptidase 1B:(A2pm->A2pm) (periplasm) (MCTP1Bex)
   Two linked disacharide pentapeptide murein units (uncrosslinked, middle of chain) => D-Alanyl-D-alanine + Two disacharide linked murein units, pentapeptide corsslinked tripeptide (A2pm->A2pm) (middle of chain)  (extracellular space)
   Genes: WP_031040574.1

64. Murein D,D-carboxypeptidase (murein5p5p) (periplasm) (MDDCP3ex), EC 3.4.16.4
   H2O + Two linked disacharide pentapeptide murein units (uncrosslinked, middle of chain) => D-Alanine + Two linked disacharide pentapeptide and tetrapeptide murein units (uncrosslinked, middle of chain)  (extracellular space)
   Genes: WP_031036360.1

65. Murein D,D-carboxypeptidase (murein5p4p) (periplasm) (MDDCP4ex), EC 3.4.16.4
   H2O + Two linked disacharide pentapeptide and tetrapeptide murein units (uncrosslinked, middle of chain) => D-Alanine + Two linked disacharide tetrapeptide murein units (uncrosslinked, middle of chain)  (extracellular space)
   Genes: WP_031036360.1

66. Fatty-acid-CoA ligase (decanoate transport via vectoral Co-A coupling) (FACOAL100t2pp)
   ATP [cytosol] + CoA [cytosol] + Decanoate (n-C10:0) [periplasm] + H+ [periplasm] => AMP [cytosol] + Decanoyl-CoA (n-C10:0CoA) [cytosol] + H+ [cytosol] + Diphosphate [cytosol]
   Genes: WP_031029122.1 or WP_031033795.1 or WP_031034584.1 or WP_031036819.1 or WP_031037459.1 or WP_031037986.1 or WP_031040968.1

67. Fatty-acid-CoA thioesterase (decanoate) (FACOAE100), EC 3.1.2.2
   Decanoyl-CoA (n-C10:0CoA) + H2O => CoA + Decanoate (n-C10:0) + H+  (cytosol)
   Genes: FYC74_RS24355 [WP_031039907_1]

68. Fatty-acid-CoA ligase (dodecanoate transport via vectoral Co-A coupling) (FACOAL120t2pp)
   ATP [cytosol] + CoA [cytosol] + Dodecanoate (n-C12:0) [periplasm] + H+ [periplasm] => AMP [cytosol] + Dodecanoyl-CoA (n-C12:0CoA) [cytosol] + H+ [cytosol] + Diphosphate [cytosol]
   Genes: WP_031029122.1 or WP_031033795.1 or WP_031034584.1 or WP_031036819.1 or WP_031037459.1 or WP_031037986.1 or WP_031040968.1

69. Fatty-acid-CoA thioesterase (dodecanoate) (FACOAE120), EC 3.1.2.2
   Dodecanoyl-CoA (n-C12:0CoA) + H2O => CoA + Dodecanoate (n-C12:0) + H+  (cytosol)
   Genes: FYC74_RS24355 [WP_031039907_1]

70. Fatty-acid-CoA ligase (tetradecanoate transport via vectoral Co-A coupling) (FACOAL140t2pp)
   ATP [cytosol] + CoA [cytosol] + H+ [periplasm] + Tetradecanoate (n-C14:0) [periplasm] => AMP [cytosol] + H+ [cytosol] + Diphosphate [cytosol] + Tetradecanoyl-CoA (n-C14:0CoA) [cytosol]
   Genes: WP_031029122.1 or WP_031033795.1 or WP_031034584.1 or WP_031036819.1 or WP_031037459.1 or WP_031037986.1 or WP_031040968.1

71. Fatty-acid-CoA thioesterase (tetradecanoate) (FACOAE140), EC 3.1.2.2
   H2O + Tetradecanoyl-CoA (n-C14:0CoA) => CoA + H+ + Tetradecanoate (n-C14:0)  (cytosol)
   Genes: FYC74_RS24355 [WP_031039907_1] or FYC74_RS22850 [WP_031043243_1]

72. Fatty-acid-CoA ligase (tetradecenoate transport via vectoral Co-A coupling) (FACOAL141t2pp)
   ATP [cytosol] + CoA [cytosol] + H+ [periplasm] + Tetradecenoate (n-C14:1) [periplasm] => AMP [cytosol] + H+ [cytosol] + Diphosphate [cytosol] + Tetradecenoyl-CoA (n-C14:1CoA) [cytosol]
   Genes: WP_031029122.1 or WP_031033795.1 or WP_031034584.1 or WP_031036819.1 or WP_031037459.1 or WP_031040968.1

73. Fatty-acid-CoA thioesterase (tetradecenoate) (FACOAE141)
   H2O + Tetradecenoyl-CoA (n-C14:1CoA) => CoA + H+ + Tetradecenoate (n-C14:1)  (cytosol)
   Genes: FYC74_RS24355 [WP_031039907_1]

74. Fatty-acid-CoA ligase (hexadecanoate transport via vectoral Co-A coupling) (FACOAL160t2pp)
   ATP [cytosol] + CoA [cytosol] + H+ [periplasm] + Hexadecanoate (n-C16:0) [periplasm] => AMP [cytosol] + H+ [cytosol] + Palmitoyl-CoA (n-C16:0CoA) [cytosol] + Diphosphate [cytosol]
   Genes: WP_031029122.1 or WP_031033795.1 or WP_031034584.1 or WP_031036819.1 or WP_031037459.1 or WP_031037986.1 or WP_031040968.1

75. Fatty-acid-CoA thioesterase (hexadecanoate) (FACOAE160), EC 3.1.2.22
   H2O + Palmitoyl-CoA (n-C16:0CoA) => CoA + H+ + Hexadecanoate (n-C16:0)  (cytosol)
   Genes: FYC74_RS24355 [WP_031039907_1] or FYC74_RS22850 [WP_031043243_1]

76. Fatty-acid-CoA ligase (hexadecenoate transport via vectoral Co-A coupling) (FACOAL161t2pp)
   ATP [cytosol] + CoA [cytosol] + H+ [periplasm] + Hexadecenoate (n-C16:1) [periplasm] => AMP [cytosol] + H+ [cytosol] + Hexadecenoyl-CoA (n-C16:1CoA) [cytosol] + Diphosphate [cytosol]
   Genes: WP_031029122.1 or WP_031033795.1 or WP_031034584.1 or WP_031036819.1 or WP_031037459.1 or WP_031040968.1

77. Fatty-acid-CoA thioesterase (hexadecenoate) (FACOAE161)
   H2O + Hexadecenoyl-CoA (n-C16:1CoA) => CoA + H+ + Hexadecenoate (n-C16:1)  (cytosol)
   Genes: FYC74_RS24355 [WP_031039907_1] or FYC74_RS22850 [WP_031043243_1]

78. Fatty-acid-CoA ligase (octadecanoate transport via vectoral Co-A coupling) (FACOAL180t2pp)
   ATP [cytosol] + CoA [cytosol] + H+ [periplasm] + Octadecanoate (n-C18:0) [periplasm] => AMP [cytosol] + H+ [cytosol] + Diphosphate [cytosol] + Stearoyl-CoA (n-C18:0CoA) [cytosol]
   Genes: WP_031029122.1 or WP_031033795.1 or WP_031034584.1 or WP_031036819.1 or WP_031037459.1 or WP_031040968.1

79. Fatty-acid-CoA thioesterase (octadecanoate) (FACOAE180), EC 3.1.2.2
   H2O + Stearoyl-CoA (n-C18:0CoA) => CoA + H+ + Octadecanoate (n-C18:0)  (cytosol)
   Genes: FYC74_RS24355 [WP_031039907_1]

80. Fatty-acid-CoA ligase (octadecenoate transport via vectoral Co-A coupling) (FACOAL181t2pp)
   ATP [cytosol] + CoA [cytosol] + H+ [periplasm] + Octadecenoate (n-C18:1) [periplasm] => AMP [cytosol] + H+ [cytosol] + Octadecenoyl-CoA (n-C18:1CoA) [cytosol] + Diphosphate [cytosol]
   Genes: WP_031029122.1 or WP_031033795.1 or WP_031034584.1 or WP_031036819.1 or WP_031037459.1 or WP_031040968.1

81. Fatty-acid-CoA thioesterase (octadecenoate) (FACOAE181)
   H2O + Octadecenoyl-CoA (n-C18:1CoA) => CoA + H+ + Octadecenoate (n-C18:1)  (cytosol)
   Genes: FYC74_RS24355 [WP_031039907_1]

82. Fatty-acid-CoA ligase (hexanoate transport via vectoral Co-A coupling) (FACOAL60t2pp)
   ATP [cytosol] + CoA [cytosol] + H+ [periplasm] + Hexanoate (n-C6:0) [periplasm] => AMP [cytosol] + H+ [cytosol] + Hexanoyl-CoA (n-C6:0CoA) [cytosol] + Diphosphate [cytosol]
   Genes: WP_031029122.1 or WP_031033795.1 or WP_031034584.1 or WP_031036819.1 or WP_031037459.1 or WP_031037986.1 or WP_031040968.1

83. Fatty-acid-CoA thioesterase (hexanoate) (FACOAE60)
   H2O + Hexanoyl-CoA (n-C6:0CoA) => CoA + H+ + Hexanoate (n-C6:0)  (cytosol)
   Genes: FYC74_RS24355 [WP_031039907_1]

84. Fatty-acid-CoA ligase (octanoate transport via vectoral Co-A coupling) (FACOAL80t2pp)
   ATP [cytosol] + CoA [cytosol] + H+ [periplasm] + Octanoate (n-C8:0) [periplasm] => AMP [cytosol] + H+ [cytosol] + Octanoyl-CoA (n-C8:0CoA) [cytosol] + Diphosphate [cytosol]
   Genes: WP_031029122.1 or WP_031033795.1 or WP_031034584.1 or WP_031036819.1 or WP_031037459.1 or WP_031037986.1 or WP_031040968.1

85. Fatty-acid-CoA thioesterase (octanoate) (FACOAE80)
   H2O + Octanoyl-CoA (n-C8:0CoA) => CoA + H+ + Octanoate (n-C8:0)  (cytosol)
   Genes: FYC74_RS24355 [WP_031039907_1]

86. Glucosamine-1-phosphate N-acetyltransferase (G1PACT), EC 2.3.1.157
   Acetyl-CoA + D-Glucosamine 1-phosphate => N-Acetyl-D-glucosamine 1-phosphate + CoA + H+  (cytosol)
   Genes: FYC74_RS05575 [WP_031044608_1] or WP_031048285.1

87. UDP-N-acetylglucosamine diphosphorylase (UAGDP), EC 2.7.7.23
   N-Acetyl-D-glucosamine 1-phosphate + H+ + UTP => Diphosphate + UDP-N-acetyl-D-glucosamine  (cytosol)
   Genes: FYC74_RS05575 [WP_031044608_1] or WP_031048285.1

88. UDP-N-acetylglucosamine 1-carboxyvinyltransferase (UAGCVT), EC 2.5.1.7
   Phosphoenolpyruvate + UDP-N-acetyl-D-glucosamine => Phosphate + UDP-N-acetyl-3-O-(1-carboxyvinyl)-D-glucosamine  (cytosol)
   Genes: FYC74_RS09000 [WP_031042816_1] or murA [WP_031048257_1]

89. UDP-N-acetylenolpyruvoylglucosamine reductase (UAPGR), EC 1.3.1.98
   H+ + NADPH + UDP-N-acetyl-3-O-(1-carboxyvinyl)-D-glucosamine => NADP+ + UDP-N-acetylmuramate  (cytosol)
   Genes: WP_031044399.1

90. UDP-N-acetylmuramoyl-L-alanine synthetase (UAMAS), EC 6.3.2.8
   L-Alanine + ATP + UDP-N-acetylmuramate => ADP + H+ + Phosphate + UDP-N-acetylmuramoyl-L-alanine  (cytosol)
   Genes: WP_031042980.1

91. UDP-N-acetylmuramoyl-L-alanyl-D-glutamate synthetase (UAMAGS), EC 6.3.2.9
   ATP + D-Glutamate + UDP-N-acetylmuramoyl-L-alanine => ADP + H+ + Phosphate + UDP-N-acetylmuramoyl-L-alanyl-D-glutamate  (cytosol)
   Genes: WP_031030953.1

92. UDP-N-acetylmuramoyl-L-alanyl-D-glutamyl-meso-2,6-diaminopimelate synthetase (UAAGDS), EC 6.3.2.13
   Meso-2,6-Diaminoheptanedioate + ATP + UDP-N-acetylmuramoyl-L-alanyl-D-glutamate => ADP + H+ + Phosphate + UDP-N-acetylmuramoyl-L-alanyl-D-gamma-glutamyl-meso-2,6-diaminopimelate  (cytosol)
   Genes: FYC74_RS31815 [WP_031030297_1] or WP_031030946.1

93. Alpha-D-glucose cytidylyltransferase (G1PCTYT), EC 2.7.7.33
   CTP + D-Glucose 1-phosphate + H+ <=> Diphosphate + CDP-glucose  (cytosol)
   Genes: WP_031045157.1

94. CDP glucose 4 6 dehydratase (CDPGLC46DH), EC 4.2.1.45
   CDP-glucose => H2O + CDP-4-dehydro-6-deoxy-D-glucose  (cytosol)

95. CDP 4 dehydro 6 deoxyglucose reductase (CDP4D6DGLCRx)
   H+ + NADH + CDP-4-dehydro-6-deoxy-D-glucose => H2O + NAD+ + CDP-4-dehydro-3-6-dideoxy-D-glucose  (cytosol)

96. CDP abequose synthase (CDPABEQS)
   H+ + NADH + CDP-4-dehydro-3-6-dideoxy-D-glucose => NAD+ + CDP-abequose  (cytosol)

97. Abequosyl transferase (UDCPAT)
   CDP-abequose + Undecaprenyl diphosphate galactose-rhamnose-mannose => CDP + H+ + Undecaprenyl diphosphate galactose-rhamnose-mannose-abequose  (cytosol)

98. O-antigen Acetyl-Transferase (OACT)
   Acetyl-CoA + Undecaprenyl diphosphate galactose-rhamnose-mannose-abequose => CoA + Undecaprenyl diphosphate galactose-rhamnose-mannose-abequose-acetyl  (cytosol)

99. Glucose-1-phosphate thymidylyltransferase (G1PTT), EC 2.7.7.24
   DTTP + D-Glucose 1-phosphate + H+ => DTDPglucose + Diphosphate  (cytosol)
   Genes: WP_031045157.1 or WP_031048072.1

100. DTDPglucose 4,6-dehydratase (TDPGDH), EC 4.2.1.46
   DTDPglucose => DTDP-4-dehydro-6-deoxy-D-glucose + H2O  (cytosol)
   Genes: WP_031029698.1 or FYC74_RS28650 [WP_031046513_1] or WP_051160035.1

101. DTDP-4-dehydrorhamnose 3,5-epimerase (TDPDRE), EC 5.1.3.13
   DTDP-4-dehydro-6-deoxy-D-glucose => DTDP-4-dehydro-6-deoxy-L-mannose  (cytosol)
   Genes: WP_031045133.1 or WP_031048064.1

102. DTDP-4-dehydrorhamnose reductase (TDPDRR), EC 1.1.1.133
   DTDP-4-dehydro-6-deoxy-L-mannose + H+ + NADPH => DTDP-L-rhamnose + NADP+  (cytosol)

103. Rhamnosyl transferase (UDCPRT)
   DTDP-L-rhamnose + Undecaprenyl diphosphate galactose => DTDP + H+ + Undecaprenyl diphosphate galactose-rhamnose  (cytosol)

104. Mannosyl transferase (UDCPMT)
   GDP-D-mannose + Undecaprenyl diphosphate galactose-rhamnose => GDP + H+ + Undecaprenyl diphosphate galactose-rhamnose-mannose  (cytosol)

105. UTP-glucose-1-phosphate uridylyltransferase (irreversible) (GALUi), EC 2.7.7.9
   D-Glucose 1-phosphate + H+ + UTP => Diphosphate + UDPglucose  (cytosol)
   Genes: WP_031048723.1

106. UDPglucose 6-dehydrogenase (UDPGD), EC 1.1.1.22
   H2O + 2 NAD+ + UDPglucose => 3 H+ + 2 NADH + UDP-D-glucuronate  (cytosol)
   Genes: FYC74_RS02600 [WP_031032100_1] or WP_031041372.1 or WP_031043255.1

107. Glutamine-fructose-6-phosphate transaminase (GF6PTA), EC 2.6.1.16
   D-Fructose 6-phosphate + L-Glutamine => D-Glucosamine 6-phosphate + L-Glutamate  (cytosol)
   Genes: WP_031039865.1 or WP_031041487.1

108. Phosphoglucosamine mutase (PGAMT), EC 5.4.2.10
   D-Glucosamine 1-phosphate <=> D-Glucosamine 6-phosphate  (cytosol)
   Genes: WP_031032726.1

109. Glutamate racemase (GLUR), EC 5.1.1.3
   D-Glutamate <=> L-Glutamate  (cytosol)
   Genes: WP_031029396.1

110. Mannose-1-phosphate guanylyltransferase (GDP) (MAN1PT2), EC 2.7.7.22
   GDP + H+ + D-Mannose 1-phosphate => GDP-D-mannose + Phosphate  (cytosol)
   Genes: manB [WP_031043219_1]

111. GDP-mannose mannosyl hydrolase (GDPMNH)
   GDP-D-mannose + H2O => GDP + H+ + D-Mannose  (cytosol)

112. Murein D,D-carboxypeptidase (murein5p3p) (periplasm) (MDDCP5ex), EC 3.4.16.4
   H2O + Two linked disacharide pentapeptide and tripeptide murein units (uncrosslinked, middle of chain) => D-Alanine + Two linked disacharide tetrapeptide and tripeptide murein units (uncrosslinked, middle of chain)  (extracellular space)
   Genes: WP_031036360.1

113. Myo-inositol 1-phosphatase (MI1PP), EC 3.1.3.25
   H2O + 1D-myo-Inositol 1-phosphate => Myo-Inositol + Phosphate  (cytosol)
   Genes: WP_031035259.1

114. Undecaprenyl-diphosphatase (UDCPDP)
   H2O + Undecaprenyl diphosphate => H+ + Phosphate + Undecaprenyl phosphate  (cytosol)
   Genes: FYC74_RS31360 [WP_031042171_1] or WP_031044155.1

115. Undecaprenol-phosphate galactosephosphotransferase (UDCPGT)
   2 H+ + Undecaprenyl phosphate + UDPgalactose => UMP + Undecaprenyl diphosphate galactose  (cytosol)